Organism: [Clostridium] citroniae WAL-17108
Category: Metabolite Pathway / Metabolic
Propagated by homology from SMP0002083

## Description
The salvage of adenine begins with adenine being transporter into the cytosol through a adeP hydrogen symporter. Once in the cytosol adenine is degraded by reacting with a ribose-1-phosphate through an adenosine phosphorylase resulting in the release of a phosphate and adenosine. Adenosine is then deaminated by reacting with water, a hydrogen ion and an adenosine deaminase resulting in the release of an ammonium and a inosine . Inosine can then be phosphorylated through an ATP driven inosine kinase resulting in the release of an ADP, a hydrogen ion and a IMP

## Proteins
Purine nucleoside phosphorylase deoD-type; Adenosine deaminase; Carbohydrate kinase

## Genes in the diagram
HMPREF9469_01565, deoD, HMPREF9469_01758, HMPREF9469_00109

## Compounds and other labels in the diagram
Adenine; Adenosine; Adenosine diphosphate; Adenosine triphosphate; Ammonium; Aspartate; Hydrogen Ion; Inosine; Inosinic acid; Phosphate; Protein; Ribose 1-phosphate; Water

## Reactions among these elements
1. Adenosine + Water + Hydrogen Ion => Ammonium + Inosine; catalyst: adenosine deaminase

Pathway: Adenine and Adenosine Salvage II (SMP0521225, PW549145)